Regulon: Bostr.13671s0233 targets
Species: Boechera stricta
Database: PlantRegMap
Method: promoter scan with the factor's binding motif, no further support

Genes with the motif in their promoter (233):
Bostr.0124s0121 Bostr.0556s0011 Bostr.0556s0017 Bostr.0556s0029 Bostr.0556s0031 Bostr.0556s0095 Bostr.0556s0121 Bostr.0556s0141 Bostr.0556s0163 Bostr.0556s0312 Bostr.0556s0357 Bostr.0556s0402 Bostr.0556s0486 Bostr.0556s0487 Bostr.0556s0508 Bostr.0556s0511 Bostr.0556s0515 Bostr.0556s0722 Bostr.0568s0152 Bostr.0568s0401 Bostr.0568s0553 Bostr.0568s0554 Bostr.0597s0167 Bostr.0697s0010 Bostr.10040s0125
Bostr.10040s0243 Bostr.10199s0106 Bostr.10199s0119 Bostr.10273s0059 Bostr.10273s0238 Bostr.10273s0428 Bostr.1040s0022 Bostr.10689s0056 Bostr.11568s0032 Bostr.11793s0083 Bostr.11793s0113 Bostr.12302s0011 Bostr.12659s0078 Bostr.12659s0079 Bostr.12659s0151 Bostr.12659s0212 Bostr.12659s0249 Bostr.12659s0338 Bostr.13083s0028 Bostr.13083s0042 Bostr.13129s0016 Bostr.13129s0101 Bostr.13129s0102 Bostr.13129s0420 Bostr.13129s0489
Bostr.13158s0034 Bostr.13158s0143 Bostr.13158s0314 Bostr.13158s0316 Bostr.13158s0318 Bostr.13158s0333 Bostr.13158s0360 Bostr.13404s0064 Bostr.13671s0011 Bostr.13671s0150 Bostr.13671s0200 Bostr.1460s0206 Bostr.1460s0207 Bostr.15654s0020 Bostr.15654s0031 Bostr.15697s0264 Bostr.15697s0297 Bostr.15697s0359 Bostr.15774s0210 Bostr.15774s0236 Bostr.16335s0023 Bostr.17402s0001 Bostr.1774s0005 Bostr.17783s0001 Bostr.17783s0002
Bostr.18188s0001 Bostr.18351s0135 Bostr.18351s0280 Bostr.18351s0286 Bostr.18351s0438 Bostr.18473s0027 Bostr.18473s0302 Bostr.18473s0358 Bostr.19046s0067 Bostr.19046s0071 Bostr.19424s0418 Bostr.19424s1109 Bostr.20055s0037 Bostr.20129s0010 Bostr.20129s0052 Bostr.20129s0183 Bostr.20129s0345 Bostr.20129s0427 Bostr.20505s0056 Bostr.20505s0085 Bostr.20505s0172 Bostr.20903s0045 Bostr.20903s0065 Bostr.20903s0118 Bostr.21554s0011
Bostr.22252s0142 Bostr.22252s0183 Bostr.22252s0357 Bostr.22598s0003 Bostr.23794s0040 Bostr.23794s0058 Bostr.23794s0192 Bostr.23794s0429 Bostr.23794s0434 Bostr.23997s0008 Bostr.24513s0020 Bostr.24513s0111 Bostr.25219s0004 Bostr.25219s0198 Bostr.25219s0268 Bostr.25219s0318 Bostr.25219s0346 Bostr.25219s0382 Bostr.25219s0467 Bostr.25463s0055 Bostr.25463s0237 Bostr.25542s0034 Bostr.25542s0170 Bostr.2570s0005 Bostr.2570s0074
Bostr.2570s0089 Bostr.25993s0105 Bostr.25993s0401 Bostr.25993s0569 Bostr.25993s0595 Bostr.26326s0038 Bostr.26326s0082 Bostr.26527s0059 Bostr.26527s0060 Bostr.26527s0464 Bostr.26675s0011 Bostr.26675s0012 Bostr.26675s0176 Bostr.26833s0033 Bostr.26833s0449 Bostr.26833s0465 Bostr.26833s0554 Bostr.26833s0725 Bostr.26833s0727 Bostr.26833s0744 Bostr.26833s0867 Bostr.26959s0185 Bostr.26959s0389 Bostr.27895s0131 Bostr.27991s0003
Bostr.27991s0069 Bostr.27991s0164 Bostr.27991s0218 Bostr.28625s0106 Bostr.28830s0002 Bostr.2902s0033 Bostr.2902s0034 Bostr.2902s0042 Bostr.2902s0124 Bostr.2902s0205 Bostr.29223s0104 Bostr.29505s0011 Bostr.29514s0011 Bostr.29514s0016 Bostr.29514s0035 Bostr.29827s0011 Bostr.29827s0075 Bostr.29827s0091 Bostr.29827s0171 Bostr.2983s0068 Bostr.2983s0121 Bostr.30057s0073 Bostr.30275s0028 Bostr.30275s0087 Bostr.30275s0217
Bostr.30275s0298 Bostr.30275s0324 Bostr.30275s0373 Bostr.3288s0041 Bostr.3288s0150 Bostr.3288s0157 Bostr.3359s0012 Bostr.3359s0020 Bostr.3359s0069 Bostr.3359s0074 Bostr.3359s0075 Bostr.3359s0112 Bostr.3640s0017 Bostr.4825s0017 Bostr.5022s0050 Bostr.5022s0067 Bostr.5224s0004 Bostr.5325s0101 Bostr.5325s0136 Bostr.5325s0137 Bostr.5763s0026 Bostr.6192s0003 Bostr.6251s0159 Bostr.6758s0047 Bostr.6864s0010
Bostr.6864s0079 Bostr.6864s0255 Bostr.7128s0397 Bostr.7128s0551 Bostr.7200s0017 Bostr.7200s0098 Bostr.7200s0100 Bostr.7200s0103 Bostr.7200s0118 Bostr.7200s0138 Bostr.7200s0167 Bostr.7200s0175 Bostr.7200s0177 Bostr.7200s0181 Bostr.7305s0086 Bostr.7305s0087 Bostr.7365s0016 Bostr.7365s0018 Bostr.7365s0051 Bostr.7365s0071 Bostr.7867s0155 Bostr.7867s0322 Bostr.7867s0481 Bostr.7867s0669 Bostr.7867s0889
Bostr.7867s1016 Bostr.7867s1104 Bostr.7867s1231 Bostr.7903s0117 Bostr.7903s0139 Bostr.9600s0022 Bostr.9638s0019 Bostr.9638s0085
